Fe-Mo cofactor biosynthesis in Desulfosporosinus meridiei DSM 13257

Class: Cofactor biosynthesis. Proteins placed by automatic annotation (unreviewed entries).

Other members. Genes: Desmer_4011 (J7IVL5), Desmer_4014 (J7IVU3), Desmer_4015 (J7J4I9)
